Type III secretion system in Cellulosilyticum lentocellum DSM 5427

Genome GCF_000178835.2 (Clostridia); 5 of 37 orthologous groups present.

- SctL, Flagellar biosynthesis/Type III secretion system stator protein FliH/YscL/OrgB/HrpE, SctL family (COG1317): CLOLE_RS12365 (WP_041712991.1, 250 aa)
- SctN, Flagellar biosynthesis/Type III secretion system ATPase FliI/YscN/InvC/EscN, SctN family (COG1157): CLOLE_RS12360 (WP_013657456.1, 433 aa)
- SctQ, Flagellar biosynthesis/Type III secretion system protein FliN/YscQ/SpaO/HrcQ, SctQ family (COG1886): CLOLE_RS12305 (WP_013657445.1, 403 aa)
- YlqH, Type III secretion system substrate exporter, FlhB-like (COG2257): CLOLE_RS11550 (WP_013657296.1, 94 aa)
- YopM, Type III secretion system effector YopM, contains leucine-rich repeats (COG4886): CLOLE_RS21495 (WP_013655311.1, 417 aa)
Not found in this genome: FlgN (COG3418), MltE (COG0741), LcrH (COG6021), LcrQ (COG6030), SctA (COG6009), SctB (COG6010), SctD (COG6011), SctE (COG5613), SctF (COG6012), SctG (COG3126), SctI (COG6013), SctJ (COG4669), SctK (COG6014), SctO (COG6015), SctP (COG6016), SctR (COG4790), SctS (COG4794), SctT (COG4791), SctU (COG4792), SctV (COG4789), SctW (COG6017), SycN (COG6023), TyeA (COG6024), YopE (COG6025), YopH (COG5599), YopP (COG6026), YopR (COG6028), YopT (COG6029), YscB (COG6020), YscE (COG6019), YscG (COG6018), YscX (COG6022)
